Urate degradation in Mesorhizobium hungaricum

Class: Purine metabolism. Proteins placed by automatic annotation (unreviewed entries).

Other members. Genes: QV13_01960 (A0A1C2EBU4)
